L-phenylalanine degradation in Maribacter hydrothermalis

Class: Amino-acid degradation. Proteins placed by automatic annotation (unreviewed entries).

Other members. Genes: A9200_11730 (A0A1B7YXQ7)
